Organism: Kryptolebias marmoratus. Proteins placed by automatic annotation (unreviewed entries).

Sub-pathway: pyruvate from L-alanine
Step 1 of 1: alanine transaminase (EC 2.6.1.2). Genes: ENSKMAG00000002940.1 (A0A3Q2ZJM5), ENSKMAG00000015154.1 (A0A3Q3ATR7), GPT (A0A3Q3AW13), ENSKMAG00000017066.1 (A0A3Q3B0N3), ENSKMAG00000017092.1 (A0A3Q3B297)
  L-alanine + 2-oxoglutarate = pyruvate + L-glutamate [RHEA:19453]

Pathway: L-alanine degradation via transaminase pathway (amino-acid degradation) in Kryptolebias marmoratus.
